Clusters of the STRING functional association network
Organism: Capsicum annuum
Each line gives the genes, then the name.

T459_33468, T459_34922, T459_33467, T459_33064, T459_33065, T459_29025, T459_30789, T459_25232, T459_21678, T459_12843, T459_12844, T459_09670, T459_10613, T459_00046, T459_00039, T459_01746 -> OPT oligopeptide transporter protein, and Nicotianamine synthase
T459_34922, T459_33064, T459_33065, T459_29025, T459_21678, T459_09670, T459_00039 -> Mixed, incl. Iron import into cell, and Nicotianamine synthase
T459_30789, T459_25232, T459_12843, T459_12844, T459_10613, T459_00046 -> Tetrapeptide transporter, OPT1/isp4
T459_33082, T459_12359, T459_09191, T459_09657, T459_04858, T459_07180 -> Mixed, incl. Ferroportin-1, and ABC transporter, CbiO/EcfA subunit
T459_26797, T459_00627, T459_32063, T459_33225, T459_32062, T459_14318, T459_12384, T459_04888 -> VIT family, and Solute carrier family 12
T459_03696, T459_33071, T459_24213, T459_24264, T459_24475, T459_16416, T459_16919, T459_15530, T459_05226, T459_05263 -> Mixed, incl. Ctr copper transporter, and Gibberellin 20-oxidase activity
T459_24264, T459_24475, T459_16416, T459_05226, T459_05263 -> Gibberellin 20-oxidase activity, and Non-haem dioxygenase in morphine synthesis N-terminal
T459_03696, T459_33071, T459_24213, T459_16919, T459_15530 -> Mixed, incl. Ctr copper transporter, and Protein of unknown function (DUF1191)
T459_33955, T459_24484, T459_23151, T459_26548, T459_28748, T459_31282, T459_00459, T459_16381, T459_31690, T459_29516, T459_30356, T459_26742, T459_27139, T459_20282, T459_16807, T459_18040, T459_14081, T459_11969, T459_07694, T459_09283, T459_02078, T459_02125, T459_02340, T459_03538 -> Mixed, incl. SNARE associated Golgi protein, and Translation initiation factor 2A
T459_33955, T459_24484, T459_31282, T459_00459, T459_16381, T459_29516, T459_30356, T459_26742, T459_27139, T459_16807, T459_18040, T459_14081, T459_11969, T459_07694, T459_03538 -> Mixed, incl. Translation initiation factor 2A, and SNARE associated Golgi protein
T459_31282, T459_00459, T459_16381, T459_29516, T459_30356, T459_27139, T459_16807, T459_18040, T459_14081, T459_03538 -> Mixed, incl. Translation initiation factor 2A, and Solute carrier family 35
T459_00459, T459_29516, T459_30356, T459_16807, T459_03538 -> Translation initiation factor 2A, and L-ascorbate oxidase, plants
T459_01925, T459_21061, T459_35641, T459_17869, T459_10295, T459_03766, T459_32100 -> Cyclophilin-like domain superfamily, and Primary miRNA binding
T459_26548, T459_28748, T459_31690, T459_02078, T459_02340 -> SNARE associated Golgi protein, and Protein kinase C conserved region 1 (C1) domains (Cysteine-rich domains)
T459_24627, T459_25702, T459_27743, T459_10519, T459_10783, T459_08490, T459_34977, T459_26815, T459_26111, T459_22158, T459_19129, T459_20865, T459_16320, T459_13476, T459_07826, T459_09422, T459_09711, T459_10235, T459_10644, T459_10825, T459_00113 -> Mixed, incl. Cellular response to iron ion starvation, and Response to monoamine
T459_24627, T459_27743, T459_10519, T459_08490, T459_34977, T459_26111, T459_22158, T459_19129, T459_20865, T459_16320, T459_13476, T459_10644, T459_10825, T459_00113 -> Mixed, incl. Response to monoamine, and SUN domain-containing Suco/Slp1-like
T459_24627, T459_22158, T459_20865, T459_13476, T459_10644 -> Response to monoamine, and HIRAN domain
T459_27743, T459_34977, T459_16320, T459_10825, T459_00113 -> SUN domain-containing Suco/Slp1-like, and Maintenance of protein localization in endoplasmic reticulum
T459_25702, T459_10783, T459_07826, T459_09422, T459_09711 -> Mixed, incl. Hemerythrin-like, and Transcription factor ILR3-like
T459_32222, T459_26641, T459_25425, T459_28335, T459_30958, T459_20798, T459_14080, T459_06582, T459_06592, T459_13227, T459_13656, T459_01282, T459_20301, T459_18963, T459_25662, T459_33748, T459_34921, T459_34244, T459_33688, T459_33403, T459_33404, T459_29676, T459_30726, T459_27583, T459_27548, T459_27759, T459_27804, T459_28119, T459_28217, T459_28439, T459_25887, T459_25882, T459_25888, T459_26528, T459_24495, T459_18954, T459_18979, T459_20876, T459_15809, T459_16860, T459_17113, T459_13769, T459_14353, T459_11878, T459_12183, T459_09465, T459_09603, T459_05811, T459_00794, T459_02034, T459_03124, T459_03122, T459_03130, T459_03125, T459_03769 -> Mixed, incl. Protein phosphatase PTC7 homolog, and Protein phosphatase 2C family
T459_32222, T459_26641, T459_28335, T459_20798, T459_14080, T459_06582, T459_06592, T459_13227, T459_01282, T459_20301, T459_18963, T459_33748, T459_34921, T459_34244, T459_33688, T459_33403, T459_33404, T459_29676, T459_30726, T459_27583, T459_27548, T459_28119, T459_28217, T459_28439, T459_25887, T459_25882, T459_25888, T459_26528, T459_24495, T459_18954, T459_18979, T459_20876, T459_15809, T459_16860, T459_17113, T459_13769, T459_14353, T459_12183, T459_09465, T459_09603, T459_05811, T459_00794, T459_03124, T459_03769 -> Mixed, incl. Sigma factor PP2C-like phosphatases, and Regulation of NF-kappa B signaling
T459_28335, T459_20798, T459_14080, T459_06582, T459_06592, T459_13227, T459_20301, T459_18963, T459_34921, T459_34244, T459_33403, T459_33404, T459_29676, T459_30726, T459_27583, T459_27548, T459_28119, T459_28217, T459_28439, T459_25887, T459_25882, T459_25888, T459_26528, T459_24495, T459_18954, T459_18979, T459_20876, T459_15809, T459_16860, T459_13769, T459_14353, T459_12183, T459_09465, T459_09603, T459_05811, T459_00794, T459_03124 -> Mixed, incl. Protein phosphatase PTC7 homolog, and Regulation of NF-kappa B signaling
T459_28335, T459_14080, T459_06582, T459_06592, T459_20301, T459_18963, T459_33403, T459_33404, T459_29676, T459_30726, T459_27583, T459_27548, T459_28119, T459_28217, T459_24495, T459_18954, T459_18979, T459_20876, T459_15809, T459_16860, T459_13769, T459_14353, T459_12183, T459_09465, T459_09603, T459_00794 -> Mixed, incl. Regulation of NF-kappa B signaling, and Protein CELLULOSE SYNTHASE INTERACTIVE 1/2/3
T459_28335, T459_06592, T459_18963, T459_33403, T459_33404, T459_30726, T459_27583, T459_27548, T459_28119, T459_28217, T459_24495, T459_20876, T459_15809, T459_16860, T459_13769, T459_14353, T459_12183, T459_09465, T459_09603, T459_00794 -> Mixed, incl. Regulation of NF-kappa B signaling, and Protein CELLULOSE SYNTHASE INTERACTIVE 1/2/3
T459_28335, T459_30726, T459_27583, T459_27548, T459_15809, T459_13769, T459_14353, T459_09465, T459_09603, T459_00794 -> Mixed, incl. Regulation of NF-kappa B signaling, and Protein BIG GRAIN 1-like
T459_28335, T459_30726, T459_27548, T459_15809, T459_00794 -> Mixed, incl. Protein BIG GRAIN 1-like, and Serine-threonine protein kinase 19
T459_06592, T459_33403, T459_33404, T459_16860, T459_12183 -> Protein CELLULOSE SYNTHASE INTERACTIVE 1/2/3, and Regulation of NF-kappa B signaling
T459_34921, T459_34244, T459_28439, T459_25888, T459_26528, T459_03124 -> Protein phosphatase PTC7 homolog, and Amidase activity
T459_26641, T459_01282, T459_33748, T459_17113, T459_03769 -> PPM-type phosphatase, divalent cation binding
T459_30958, T459_13656, T459_27759, T459_11878, T459_03122 -> Mixed, incl. Elongation factor 4, domain IV, and MEI2-like, RNA recognition motif 3
T459_01048, T459_35604, T459_35223, T459_32029, T459_30882, T459_27457, T459_28042, T459_25493, T459_23401, T459_23603, T459_24532, T459_24535, T459_21292, T459_19209, T459_08916, T459_09567, T459_04075, T459_04584, T459_00480, T459_01049, T459_02836, T459_03914 -> Alternative oxidase
T459_01048, T459_35604, T459_28042, T459_25493, T459_23401, T459_23603, T459_24532, T459_24535, T459_21292, T459_19209, T459_08916, T459_04075, T459_04584, T459_00480, T459_01049, T459_02836, T459_03914 -> Alternative oxidase
T459_35604, T459_25493, T459_23401, T459_24535, T459_21292, T459_19209, T459_08916, T459_04075, T459_04584, T459_00480, T459_02836 -> Alternative oxidase
T459_25493, T459_24535, T459_08916, T459_04075, T459_04584 -> Alternative oxidase
T459_31800, T459_25039, T459_11661, T459_29598, T459_12200, T459_31187, T459_04904, T459_05740, MENG, T459_11700, T459_16855, T459_17297, T459_20550, T459_35396, T459_35236, T459_33263, T459_31820, T459_31819, T459_27584, T459_24878, T459_17180, T459_18322, T459_18466, T459_12261, T459_07494, T459_07490, T459_07493, T459_07491, T459_07495, T459_07492, T459_07500, T459_07497, T459_04100, T459_04768, T459_04767, T459_05222, T459_05219, T459_06879, T459_03624 -> Mixed, incl. 2-alkenal reductase [NAD(P)+] activity, and Flavoprotein WrbA-like
T459_31800, T459_25039, T459_11661, T459_29598, T459_31187, T459_05740, MENG, T459_11700, T459_17297, T459_20550, T459_35396, T459_35236, T459_33263, T459_31820, T459_31819, T459_27584, T459_24878, T459_17180, T459_18322, T459_12261, T459_07494, T459_07490, T459_07500, T459_07497, T459_04100, T459_05222, T459_05219, T459_06879, T459_03624 -> Mixed, incl. Flavoprotein WrbA-like, and 2-alkenal reductase [NAD(P)+] activity
T459_31800, T459_25039, T459_31187, T459_05740, MENG, T459_11700, T459_17297, T459_31820, T459_27584, T459_18322, T459_07494, T459_04100, T459_06879 -> Mixed, incl. Flavoprotein WrbA-like, and NHL repeat
T459_31800, T459_31187, T459_05740, MENG, T459_11700, T459_31820, T459_04100 -> Mixed, incl. Flavoprotein WrbA-like, and UbiE/COQ5 methyltransferase
T459_11661, T459_29598, T459_35396, T459_35236, T459_31819, T459_24878, T459_17180, T459_12261, T459_07500, T459_07497, T459_05222, T459_05219, T459_03624 -> Glycosyl transferase, family 20, and 2-alkenal reductase [NAD(P)+] activity
T459_35396, T459_24878, T459_17180, T459_07497, T459_03624 -> 2-alkenal reductase [NAD(P)+] activity, and Flavoprotein WrbA-like
